Organism: Thauera propionica. Proteins placed by automatic annotation (unreviewed entries).

Sub-pathway: 2-hydroxy-3-oxobutyl phosphate from D-ribulose 5-phosphate
Step 1 of 1: 3,4-dihydroxy-2-butanone-4-phosphate synthase (EC 4.1.99.12). Genes: ribB (CGK74_01165, A0A235F3F1)
  D-ribulose 5-phosphate = (2S)-2-hydroxy-3-oxobutyl phosphate + formate + H(+) [RHEA:18457]

Sub-pathway: 5-amino-6-(D-ribitylamino)uracil from GTP
Step 1 of 4: GTP cyclohydrolase II (EC 3.5.4.25). Genes: ribA (CGK74_08405, A0A235EYU4)
  GTP + 4 H2O = 2,5-diamino-6-hydroxy-4-(5-phosphoribosylamino)-pyrimidine + formate + 2 phosphate + 3 H(+) [RHEA:23704]
Step 2 of 4: diaminohydroxyphosphoribosylaminopyrimidine deaminase (EC 3.5.4.26); 5-amino-6-(5-phosphoribosylamino)uracil reductase (EC 1.1.1.193). Genes: ribD (CGK74_10445, A0A235EYZ3)
  2,5-diamino-6-hydroxy-4-(5-phosphoribosylamino)-pyrimidine + H2O + H(+) = 5-amino-6-(5-phospho-D-ribosylamino)uracil + NH4(+) [RHEA:21868]
  5-amino-6-(5-phospho-D-ribitylamino)uracil + NADP(+) = 5-amino-6-(5-phospho-D-ribosylamino)uracil + NADPH + H(+) [RHEA:17845]

Sub-pathway: riboflavin from 2-hydroxy-3-oxobutyl phosphate and 5-amino-6-(D-ribitylamino)uracil
Step 1 of 2: 6,7-dimethyl-8-ribityllumazine synthase (EC 2.5.1.78). Genes: ribH (CGK74_01170, A0A235F517)
  (2S)-2-hydroxy-3-oxobutyl phosphate + 5-amino-6-(D-ribitylamino)uracil = 6,7-dimethyl-8-(1-D-ribityl)lumazine + phosphate + 2 H2O + H(+) [RHEA:26152]

Pathway: riboflavin biosynthesis (cofactor biosynthesis) in Thauera propionica.
